Butanoate metabolism in Oryza sativa subsp. japonica
Subsystem of Path2Models BMID000000142467, a genome-scale metabolic model of Oryza sativa subsp. japonica. It holds 17 reactions and 45 genes.
The model assigns no subsystems; reactions are grouped by the KEGG pathway of their KEGG reaction, so a group may be only a fragment of its pathway. Arrows are two-way because the pipeline did not curate directions.

- succinate(2-) + Ubiquinone <=> Ubiquinol + fumarate(2-) in the intracellular. Succinate:ubiquinone oxidoreductase (EC 1.3.5.1), encoded by Os07t0134800_01 or Os08t0120000_01 or Os09t0370300_01. KEGG R02164.
- H2O + crotonoyl-CoA(4-) <=> (S)-3-hydroxybutanoyl-CoA(4-) in the intracellular. (S)-3-Hydroxybutanoyl-CoA hydro-lyase (EC 4.2.1.-, 4.2.1.116, 4.2.1.17, 4.2.1.55), encoded by Os01t0348600_01 or Os02t0274100_01. KEGG R03026.
- H(+) + NADH(2-) + acetoacetyl-CoA(4-) <=> (S)-3-hydroxybutanoyl-CoA(4-) + NAD(+) in the intracellular. (S)-3-Hydroxybutanoyl-CoA:NAD+ oxidoreductase (EC 1.1.1.157, 1.1.1.211, 1.1.1.35), encoded by Os01t0348600_01 or Os02t0274100_01 or Os01t0796400_01. KEGG R01975.
- H(+) + acetoacetyl-CoA(4-) + NADPH <=> (S)-3-hydroxybutanoyl-CoA(4-) + NADP(+) in the intracellular. (S)-3-Hydroxybutanoyl-CoA:NADP+ oxidoreductase (EC 1.1.1.157, 1.1.1.35), encoded by Os01t0796400_01 or Os01t0348600_01 or Os02t0274100_01. KEGG R01976.
- 2 H(+) + succinate(2-) + NADPH <=> 4-oxobutanoate + H2O + NADP(+) in the intracellular. Succinate-semialdehyde:NADP+ oxidoreductase (EC 1.2.1.16, 1.2.1.79), encoded by Os02t0173900_01. KEGG R00714.
- 2 H(+) + NADH(2-) + succinate(2-) <=> 4-oxobutanoate + H2O + NAD(+) in the intracellular. Succinate-semialdehyde:NAD+ oxidoreductase (EC 1.2.1.16, 1.2.1.24), encoded by Os02t0173900_01. KEGG R00713.
- H(+) + NADH(2-) + crotonoyl-CoA(4-) <=> butanoyl-CoA + NAD(+) in the intracellular. Butanoyl-CoA:(acceptor) 2,3-oxidoreductase (EC 1.3.1.44, 1.3.8.1, 1.3.99.2), encoded by Os01t0159400_01 or Os05t0163700_01 or Os06t0103500_01 or Os06t0346300_00 or Os06t0347100_01 or Os06t0354500_01 or Os07t0675000_02 or Os11t0605500_01. KEGG R01171.
- H(+) + crotonoyl-CoA(4-) + FADH2 <=> H(+) + butanoyl-CoA + FAD in the intracellular. Butanoyl-CoA:oxygen 2-oxidoreductase (EC 1.3.3.6, 1.3.8.1, 1.3.8.7, 1.3.99.-, 1.3.99.2, 1.3.99.3), encoded by Os07t0675000_02 or Os01t0159400_01 or Os05t0163700_01 or Os06t0103500_01 or Os06t0346300_00 or Os06t0347100_01 or Os06t0354500_01 or Os11t0605500_01. KEGG R01175.
- 4-oxobutanoate + L-alanine zwitterion <=> 4-aminobutanoate + pyruvate in the intracellular. 4-aminobutyrate transaminase (pyruvate dependent) (EC 2.6.1.-, 2.6.1.96), encoded by Os04t0614600_01 or Os08t0205900_01. KEGG R10178.
- H(+) + L-glutamate <=> CO(2) + 4-aminobutanoate in the intracellular. L-glutamate 1-carboxy-lyase (4-aminobutanoate-forming) (EC 4.1.1.15, 4.1.1.19), encoded by Os03t0236200_01 or Os03t0720300_01 or Os04t0447400_01 or Os04t0447800_01 or Os08t0465800_01. KEGG R00261.
- 4-oxobutanoate + L-glutamate <=> 4-aminobutanoate + 2-oxoglutarate in the intracellular. 4-aminobutanoate:2-oxoglutarate aminotransferase (EC 2.6.1.19), encoded by Os04t0614600_01 or Os08t0205900_01. KEGG R01648.
- H(+) + 2 pyruvate <=> CO(2) + 2-acetyllactate in the intracellular. pyruvate:pyruvate acetaldehydetransferase (decarboxylating) (EC 2.2.1.6, 4.1.3.18), encoded by Os02t0608600_01 or Os04t0389800_01. KEGG R00006, R00226.
- H(+) + CO(2) + reduced ferredoxin + acetyl-CoA(4-) <=> CoA + oxidized ferredoxin + pyruvate in the intracellular. pyruvate:ferredoxin 2-oxidoreductase (CoA-acetylating) (EC 1.2.7.-, 1.2.7.1), encoded by Os01t0328700_01 or Os01t0337900_01 or Os02t0105200_01 or Os02t0739600_01 or Os03t0645100_01 or Os04t0119400_01 or Os06t0105400_02 or Os06t0246500_01 or Os06t0499900_01 or Os07t0410100_01 or Os08t0536000_01 or Os09t0509200_01 or Os12t0182200_01 or Os12t0616900_01. KEGG R01196.
- CoA + pyruvate <=> acetyl-CoA(4-) + formate in the intracellular. Acetyl-CoA:formate C-acetyltransferase (EC 1.97.1.4, 2.3.1.54), encoded by Os01t0328700_01 or Os01t0337900_01 or Os02t0105200_01 or Os02t0739600_01 or Os03t0645100_01 or Os04t0119400_01 or Os06t0105400_02 or Os06t0246500_01 or Os06t0499900_01 or Os07t0410100_01 or Os08t0536000_01 or Os09t0509200_01 or Os12t0182200_01 or Os12t0616900_01. KEGG R00212.
- CoA + acetoacetyl-CoA(4-) <=> 2 acetyl-CoA(4-) in the intracellular. Acetyl-CoA:acetyl-CoA C-acetyltransferase (EC 2.3.1.16, 2.3.1.9), encoded by Os01t0110400_01 or Os09t0252100_01. KEGG R00238.
- H(+) + CoA + (3S)-3-hydroxy-3-methylglutaryl-CoA(5-) <=> acetoacetyl-CoA(4-) + H2O + acetyl-CoA(4-) in the intracellular. acetyl-CoA:acetoacetyl-CoA C-acetyltransferase (thioester-hydrolysing, carboxymethyl-forming) (EC 2.3.3.10, 4.1.3.5), encoded by Os03t0118800_01 or Os08t0544900_01 or Os09t0521400_01. KEGG R01978.
- acetoacetate + acetyl-CoA(4-) <=> (3S)-3-hydroxy-3-methylglutaryl-CoA(5-) in the intracellular. (S)-3-hydroxy-3-methylglutaryl-CoA acetoacetate-lyase (acetyl-CoA-forming) (EC 4.1.3.4), encoded by Os01t0269000_01 or Os11t0137200_01. KEGG R01360.